Solute transport > primary active transport > VHP PPase family
Elaeis guineensis, MapMan bin assignment (PLAZA 5.0)

Identifier: 24.1.4
Parent bin: Solute transport > primary active transport
Child terms with annotated genes: Solute transport > primary active transport > VHP PPase family > proton-translocating pyrophosphatase (VHP1) (5)

Solute transport > primary active transport > VHP PPase family > proton-translocating pyrophosphatase (VHP1) (5):
- p5.00_sc00005_p0015
- p5.00_sc00037_p0049
- p5.00_sc00293_p0003
- p5.00_sc00009_p0108
- p5.00_sc00080_p0054
